Selenocysteinyl-tRNA(Sec) biosynthesis in Afipia massiliensis

Class: Aminoacyl-tRNA biosynthesis. Proteins placed by automatic annotation (unreviewed entries).

Sub-pathway: L-seryl-tRNA(Sec) from L-serine and tRNA(Sec)
Step 1 of 1: serine--tRNA ligase (EC 6.1.1.11). Genes: serS (YH63_019180, A0A4U6BUI9)
  tRNA(Ser) + L-serine + ATP = L-seryl-tRNA(Ser) + AMP + diphosphate + H(+) [RHEA:12292]
  tRNA(Sec) + L-serine + ATP = L-seryl-tRNA(Sec) + AMP + diphosphate + H(+) [RHEA:42580]
